Regulon: KN538684.1_FG061 targets (part 2 of 2)
Species: Oryza longistaminata
Database: PlantRegMap
Method: promoter motif matches that lie in conserved elements or pass the FunTFBS conservation filter

Targets with a motif in a conserved element, continued:
KN538900.1_FG009, KN538900.1_FG012, KN538901.1_FG007, KN538901.1_FG009, KN538901.1_FG014, KN538901.1_FG020, KN538901.1_FG026, KN538902.1_FG005, KN538902.1_FG018, KN538902.1_FG021, KN538902.1_FG023, KN538902.1_FG026, KN538902.1_FG027, KN538903.1_FG001, KN538903.1_FG005, KN538903.1_FG018, KN538904.1_FG007, KN538905.1_FG009, KN538905.1_FG020, KN538906.1_FG003, KN538907.1_FG002, KN538907.1_FG006, KN538907.1_FG010, KN538909.1_FG003, KN538909.1_FG013,
KN538909.1_FG014, KN538910.1_FG014, KN538911.1_FG005, KN538912.1_FG003, KN538912.1_FG012, KN538913.1_FG004, KN538913.1_FG009, KN538914.1_FG003, KN538914.1_FG005, KN538914.1_FG006, KN538914.1_FG019, KN538915.1_FG007, KN538915.1_FG008, KN538915.1_FG009, KN538915.1_FG018, KN538917.1_FG001, KN538918.1_FG009, KN538918.1_FG011, KN538919.1_FG004, KN538919.1_FG014, KN538919.1_FG019, KN538920.1_FG007, KN538920.1_FG016, KN538921.1_FG011, KN538922.1_FG004,
KN538922.1_FG010, KN538922.1_FG011, KN538922.1_FG017, KN538923.1_FG007, KN538924.1_FG017, KN538924.1_FG019, KN538924.1_FG021, KN538926.1_FG009, KN538926.1_FG012, KN538928.1_FG012, KN538928.1_FG015, KN538928.1_FG019, KN538928.1_FG023, KN538930.1_FG005, KN538931.1_FG007, KN538932.1_FG004, KN538932.1_FG008, KN538932.1_FG013, KN538933.1_FG005, KN538934.1_FG002, KN538934.1_FG007, KN538935.1_FG005, KN538935.1_FG017, KN538939.1_FG004, KN538939.1_FG016,
KN538940.1_FG003, KN538940.1_FG011, KN538942.1_FG006, KN538942.1_FG008, KN538942.1_FG013, KN538942.1_FG019, KN538943.1_FG002, KN538944.1_FG003, KN538945.1_FG010, KN538945.1_FG013, KN538946.1_FG007, KN538946.1_FG010, KN538946.1_FG013, KN538947.1_FG013, KN538949.1_FG003, KN538949.1_FG014, KN538950.1_FG001, KN538952.1_FG002, KN538952.1_FG003, KN538953.1_FG006, KN538953.1_FG014, KN538954.1_FG013, KN538955.1_FG002, KN538955.1_FG014, KN538955.1_FG015,
KN538955.1_FG022, KN538956.1_FG005, KN538956.1_FG014, KN538956.1_FG017, KN538956.1_FG018, KN538958.1_FG003, KN538958.1_FG005, KN538959.1_FG022, KN538959.1_FG027, KN538960.1_FG006, KN538960.1_FG007, KN538963.1_FG003, KN538966.1_FG005, KN538966.1_FG007, KN538968.1_FG007, KN538969.1_FG004, KN538969.1_FG005, KN538969.1_FG012, KN538969.1_FG023, KN538971.1_FG007, KN538972.1_FG002, KN538972.1_FG008, KN538972.1_FG011, KN538972.1_FG012, KN538973.1_FG007,
KN538973.1_FG010, KN538973.1_FG012, KN538973.1_FG013, KN538974.1_FG019, KN538975.1_FG001, KN538976.1_FG016, KN538977.1_FG004, KN538977.1_FG014, KN538979.1_FG008, KN538980.1_FG002, KN538981.1_FG001, KN538981.1_FG003, KN538981.1_FG004, KN538981.1_FG008, KN538982.1_FG008, KN538983.1_FG004, KN538983.1_FG006, KN538983.1_FG008, KN538983.1_FG009, KN538983.1_FG020, KN538984.1_FG004, KN538984.1_FG005, KN538984.1_FG006, KN538985.1_FG006, KN538985.1_FG012,
KN538985.1_FG017, KN538985.1_FG023, KN538986.1_FG021, KN538987.1_FG003, KN538987.1_FG004, KN538987.1_FG006, KN538987.1_FG008, KN538987.1_FG010, KN538988.1_FG014, KN538989.1_FG013, KN538991.1_FG002, KN538991.1_FG009, KN538993.1_FG009, KN538994.1_FG006, KN538994.1_FG008, KN538994.1_FG013, KN538995.1_FG001, KN538995.1_FG004, KN538995.1_FG012, KN538995.1_FG014, KN538997.1_FG007, KN538997.1_FG010, KN538999.1_FG010, KN538999.1_FG015, KN539000.1_FG013,
KN539001.1_FG006, KN539001.1_FG012, KN539001.1_FG016, KN539003.1_FG010, KN539003.1_FG015, KN539003.1_FG017, KN539005.1_FG001, KN539005.1_FG008, KN539006.1_FG007, KN539006.1_FG008, KN539006.1_FG011, KN539007.1_FG010, KN539007.1_FG014, KN539007.1_FG015, KN539008.1_FG005, KN539008.1_FG008, KN539009.1_FG004, KN539009.1_FG007, KN539010.1_FG009, KN539011.1_FG002, KN539011.1_FG006, KN539011.1_FG008, KN539013.1_FG013, KN539013.1_FG017, KN539013.1_FG020,
KN539015.1_FG003, KN539015.1_FG012, KN539015.1_FG017, KN539016.1_FG002, KN539016.1_FG005, KN539016.1_FG010, KN539016.1_FG013, KN539016.1_FG014, KN539017.1_FG010, KN539020.1_FG010, KN539020.1_FG011, KN539021.1_FG003, KN539021.1_FG015, KN539021.1_FG017, KN539022.1_FG010, KN539022.1_FG016, KN539023.1_FG007, KN539024.1_FG001, KN539025.1_FG005, KN539027.1_FG006, KN539027.1_FG013, KN539027.1_FG014, KN539028.1_FG007, KN539028.1_FG016, KN539029.1_FG003,
KN539029.1_FG015, KN539029.1_FG018, KN539029.1_FG019, KN539030.1_FG002, KN539030.1_FG003, KN539030.1_FG005, KN539030.1_FG007, KN539030.1_FG011, KN539030.1_FG013, KN539034.1_FG003, KN539034.1_FG010, KN539038.1_FG006, KN539040.1_FG006, KN539040.1_FG009, KN539041.1_FG013, KN539041.1_FG016, KN539042.1_FG001, KN539042.1_FG003, KN539042.1_FG005, KN539042.1_FG008, KN539042.1_FG012, KN539042.1_FG013, KN539043.1_FG010, KN539044.1_FG003, KN539044.1_FG005,
KN539044.1_FG009, KN539046.1_FG009, KN539047.1_FG006, KN539048.1_FG001, KN539049.1_FG005, KN539049.1_FG008, KN539049.1_FG016, KN539051.1_FG002, KN539051.1_FG004, KN539052.1_FG004, KN539052.1_FG010, KN539056.1_FG006, KN539056.1_FG008, KN539057.1_FG001, KN539057.1_FG014, KN539059.1_FG016, KN539061.1_FG023, KN539064.1_FG008, KN539067.1_FG004, KN539067.1_FG010, KN539067.1_FG018, KN539070.1_FG005, KN539072.1_FG002, KN539073.1_FG002, KN539073.1_FG011,
KN539073.1_FG014, KN539073.1_FG015, KN539074.1_FG006, KN539076.1_FG001, KN539076.1_FG002, KN539076.1_FG003, KN539080.1_FG010, KN539080.1_FG011, KN539080.1_FG013, KN539080.1_FG014, KN539084.1_FG002, KN539085.1_FG011, KN539087.1_FG006, KN539089.1_FG002, KN539089.1_FG005, KN539089.1_FG009, KN539090.1_FG004, KN539090.1_FG008, KN539090.1_FG011, KN539091.1_FG002, KN539092.1_FG003, KN539093.1_FG002, KN539093.1_FG006, KN539094.1_FG004, KN539094.1_FG010,
KN539095.1_FG003, KN539095.1_FG006, KN539095.1_FG009, KN539095.1_FG012, KN539095.1_FG013, KN539095.1_FG014, KN539095.1_FG019, KN539097.1_FG003, KN539098.1_FG006, KN539100.1_FG016, KN539103.1_FG007, KN539103.1_FG010, KN539103.1_FG012, KN539104.1_FG003, KN539104.1_FG004, KN539104.1_FG005, KN539104.1_FG007, KN539104.1_FG009, KN539104.1_FG011, KN539106.1_FG001, KN539106.1_FG016, KN539108.1_FG007, KN539108.1_FG009, KN539108.1_FG012, KN539109.1_FG018,
KN539110.1_FG002, KN539110.1_FG005, KN539113.1_FG010, KN539116.1_FG001, KN539116.1_FG007, KN539116.1_FG012, KN539116.1_FG015, KN539117.1_FG004, KN539120.1_FG004, KN539120.1_FG005, KN539120.1_FG007, KN539121.1_FG001, KN539121.1_FG004, KN539121.1_FG009, KN539122.1_FG011, KN539124.1_FG003, KN539124.1_FG012, KN539125.1_FG002, KN539125.1_FG005, KN539125.1_FG012, KN539125.1_FG016, KN539125.1_FG019, KN539126.1_FG007, KN539126.1_FG010, KN539127.1_FG005,
KN539127.1_FG008, KN539127.1_FG009, KN539129.1_FG003, KN539129.1_FG005, KN539131.1_FG002, KN539131.1_FG004, KN539132.1_FG002, KN539132.1_FG004, KN539133.1_FG012, KN539133.1_FG015, KN539135.1_FG004, KN539135.1_FG007, KN539136.1_FG004, KN539137.1_FG001, KN539139.1_FG004, KN539140.1_FG006, KN539143.1_FG007, KN539143.1_FG012, KN539145.1_FG001, KN539145.1_FG004, KN539145.1_FG010, KN539149.1_FG005, KN539149.1_FG009, KN539149.1_FG012, KN539150.1_FG003,
KN539151.1_FG004, KN539151.1_FG007, KN539151.1_FG013, KN539151.1_FG018, KN539152.1_FG002, KN539152.1_FG003, KN539155.1_FG006, KN539157.1_FG013, KN539158.1_FG007, KN539161.1_FG006, KN539161.1_FG012, KN539161.1_FG015, KN539165.1_FG002, KN539167.1_FG008, KN539167.1_FG009, KN539169.1_FG001, KN539172.1_FG001, KN539175.1_FG010, KN539176.1_FG001, KN539176.1_FG003, KN539176.1_FG008, KN539176.1_FG010, KN539176.1_FG015, KN539179.1_FG005, KN539180.1_FG004,
KN539180.1_FG020, KN539184.1_FG001, KN539184.1_FG007, KN539185.1_FG008, KN539185.1_FG009, KN539185.1_FG011, KN539187.1_FG010, KN539187.1_FG011, KN539188.1_FG012, KN539191.1_FG006, KN539192.1_FG010, KN539193.1_FG007, KN539194.1_FG007, KN539194.1_FG014, KN539195.1_FG005, KN539195.1_FG018, KN539198.1_FG002, KN539199.1_FG002, KN539201.1_FG001, KN539201.1_FG006, KN539201.1_FG009, KN539201.1_FG011, KN539202.1_FG005, KN539202.1_FG009, KN539204.1_FG004,
KN539205.1_FG004, KN539205.1_FG008, KN539205.1_FG016, KN539206.1_FG003, KN539207.1_FG004, KN539207.1_FG007, KN539208.1_FG003, KN539211.1_FG009, KN539211.1_FG011, KN539212.1_FG004, KN539217.1_FG002, KN539217.1_FG006, KN539218.1_FG003, KN539219.1_FG007, KN539220.1_FG008, KN539221.1_FG012, KN539222.1_FG008, KN539223.1_FG013, KN539224.1_FG008, KN539225.1_FG002, KN539226.1_FG006, KN539227.1_FG006, KN539228.1_FG004, KN539228.1_FG006, KN539228.1_FG012,
KN539228.1_FG013, KN539231.1_FG001, KN539236.1_FG007, KN539239.1_FG011, KN539241.1_FG009, KN539241.1_FG016, KN539241.1_FG019, KN539241.1_FG020, KN539242.1_FG001, KN539245.1_FG005, KN539247.1_FG003, KN539249.1_FG007, KN539249.1_FG011, KN539249.1_FG014, KN539251.1_FG003, KN539252.1_FG007, KN539253.1_FG009, KN539256.1_FG003, KN539256.1_FG008, KN539258.1_FG006, KN539258.1_FG010, KN539261.1_FG008, KN539261.1_FG010, KN539261.1_FG016, KN539264.1_FG004,
KN539264.1_FG005, KN539266.1_FG010, KN539267.1_FG015, KN539267.1_FG019, KN539268.1_FG002, KN539268.1_FG005, KN539270.1_FG003, KN539270.1_FG010, KN539271.1_FG002, KN539274.1_FG012, KN539274.1_FG019, KN539276.1_FG005, KN539276.1_FG008, KN539276.1_FG011, KN539280.1_FG009, KN539280.1_FG012, KN539281.1_FG005, KN539281.1_FG008, KN539283.1_FG004, KN539283.1_FG013, KN539286.1_FG006, KN539289.1_FG007, KN539289.1_FG010, KN539289.1_FG011, KN539291.1_FG003,
KN539292.1_FG005, KN539294.1_FG001, KN539295.1_FG012, KN539296.1_FG003, KN539297.1_FG009, KN539298.1_FG011, KN539302.1_FG011, KN539308.1_FG004, KN539311.1_FG001, KN539312.1_FG001, KN539313.1_FG005, KN539314.1_FG012, KN539315.1_FG005, KN539316.1_FG001, KN539318.1_FG005, KN539318.1_FG008, KN539318.1_FG010, KN539318.1_FG012, KN539323.1_FG002, KN539323.1_FG003, KN539323.1_FG013, KN539326.1_FG001, KN539327.1_FG005, KN539327.1_FG006, KN539330.1_FG003,
KN539331.1_FG003, KN539335.1_FG006, KN539340.1_FG006, KN539340.1_FG008, KN539341.1_FG004, KN539341.1_FG010, KN539343.1_FG007, KN539344.1_FG001, KN539346.1_FG004, KN539351.1_FG005, KN539352.1_FG006, KN539353.1_FG011, KN539354.1_FG001, KN539355.1_FG002, KN539355.1_FG003, KN539355.1_FG004, KN539355.1_FG006, KN539355.1_FG013, KN539356.1_FG003, KN539356.1_FG010, KN539357.1_FG009, KN539358.1_FG002, KN539358.1_FG010, KN539358.1_FG012, KN539359.1_FG001,
KN539359.1_FG008, KN539361.1_FG007, KN539364.1_FG005, KN539366.1_FG006, KN539370.1_FG007, KN539371.1_FG003, KN539372.1_FG012, KN539374.1_FG005, KN539374.1_FG012, KN539376.1_FG003, KN539377.1_FG002, KN539377.1_FG003, KN539379.1_FG003, KN539385.1_FG004, KN539386.1_FG004, KN539386.1_FG006, KN539387.1_FG007, KN539387.1_FG012, KN539390.1_FG007, KN539390.1_FG008, KN539390.1_FG014, KN539391.1_FG008, KN539391.1_FG009, KN539392.1_FG011, KN539393.1_FG004,
KN539394.1_FG002, KN539394.1_FG007, KN539397.1_FG006, KN539397.1_FG008, KN539397.1_FG009, KN539398.1_FG007, KN539403.1_FG001, KN539403.1_FG013, KN539404.1_FG003, KN539405.1_FG014, KN539406.1_FG004, KN539407.1_FG014, KN539413.1_FG003, KN539413.1_FG004, KN539414.1_FG009, KN539414.1_FG010, KN539415.1_FG007, KN539416.1_FG001, KN539416.1_FG009, KN539417.1_FG008, KN539418.1_FG001, KN539418.1_FG004, KN539420.1_FG001, KN539420.1_FG003, KN539420.1_FG004,
KN539421.1_FG003, KN539421.1_FG006, KN539422.1_FG004, KN539423.1_FG003, KN539424.1_FG010, KN539424.1_FG014, KN539425.1_FG001, KN539425.1_FG006, KN539425.1_FG008, KN539427.1_FG001, KN539428.1_FG001, KN539432.1_FG010, KN539434.1_FG006, KN539435.1_FG009, KN539437.1_FG004, KN539437.1_FG005, KN539440.1_FG006, KN539442.1_FG006, KN539443.1_FG003, KN539445.1_FG004, KN539445.1_FG007, KN539448.1_FG004, KN539448.1_FG005, KN539448.1_FG007, KN539449.1_FG002,
KN539449.1_FG004, KN539449.1_FG005, KN539449.1_FG010, KN539451.1_FG002, KN539451.1_FG007, KN539452.1_FG001, KN539452.1_FG005, KN539453.1_FG008, KN539453.1_FG009, KN539454.1_FG001, KN539454.1_FG009, KN539454.1_FG010, KN539456.1_FG004, KN539458.1_FG011, KN539458.1_FG012, KN539459.1_FG006, KN539461.1_FG008, KN539463.1_FG003, KN539463.1_FG007, KN539463.1_FG016, KN539464.1_FG004, KN539465.1_FG006, KN539465.1_FG012, KN539465.1_FG014, KN539468.1_FG001,
KN539470.1_FG003, KN539470.1_FG008, KN539470.1_FG013, KN539470.1_FG014, KN539473.1_FG007, KN539475.1_FG008, KN539477.1_FG005, KN539477.1_FG011, KN539477.1_FG016, KN539479.1_FG008, KN539480.1_FG015, KN539481.1_FG001, KN539483.1_FG012, KN539484.1_FG002, KN539484.1_FG007, KN539487.1_FG004, KN539487.1_FG005, KN539490.1_FG004, KN539491.1_FG001, KN539496.1_FG014, KN539498.1_FG007, KN539502.1_FG002, KN539502.1_FG003, KN539502.1_FG006, KN539504.1_FG001,
KN539505.1_FG003, KN539508.1_FG005, KN539509.1_FG007, KN539510.1_FG008, KN539510.1_FG015, KN539513.1_FG003, KN539513.1_FG007, KN539513.1_FG010, KN539514.1_FG004, KN539517.1_FG006, KN539517.1_FG009, KN539520.1_FG007, KN539521.1_FG006, KN539528.1_FG001, KN539531.1_FG003, KN539531.1_FG008, KN539531.1_FG009, KN539533.1_FG002, KN539536.1_FG001, KN539536.1_FG003, KN539536.1_FG004, KN539536.1_FG009, KN539536.1_FG010, KN539538.1_FG007, KN539542.1_FG001,
KN539543.1_FG001, KN539543.1_FG003, KN539545.1_FG014, KN539545.1_FG015, KN539546.1_FG001, KN539546.1_FG002, KN539546.1_FG006, KN539546.1_FG008, KN539547.1_FG001, KN539548.1_FG001, KN539548.1_FG004, KN539548.1_FG007, KN539548.1_FG010, KN539550.1_FG003, KN539550.1_FG010, KN539550.1_FG012, KN539550.1_FG013, KN539552.1_FG005, KN539554.1_FG002, KN539556.1_FG004, KN539556.1_FG008, KN539557.1_FG003, KN539557.1_FG014, KN539559.1_FG003, KN539560.1_FG001,
KN539560.1_FG010, KN539561.1_FG003, KN539563.1_FG002, KN539565.1_FG005, KN539567.1_FG001, KN539571.1_FG005, KN539576.1_FG004, KN539583.1_FG008, KN539584.1_FG003, KN539584.1_FG005, KN539584.1_FG008, KN539589.1_FG003, KN539591.1_FG007, KN539592.1_FG002, KN539592.1_FG003, KN539592.1_FG010, KN539594.1_FG001, KN539594.1_FG004, KN539595.1_FG002, KN539595.1_FG003, KN539595.1_FG005, KN539598.1_FG003, KN539602.1_FG003, KN539604.1_FG005, KN539604.1_FG006,
KN539605.1_FG003, KN539610.1_FG005, KN539611.1_FG004, KN539612.1_FG003, KN539613.1_FG003, KN539613.1_FG007, KN539615.1_FG002, KN539616.1_FG002, KN539616.1_FG006, KN539619.1_FG003, KN539620.1_FG008, KN539622.1_FG010, KN539625.1_FG005, KN539626.1_FG011, KN539628.1_FG004, KN539629.1_FG003, KN539631.1_FG005, KN539631.1_FG008, KN539633.1_FG006, KN539635.1_FG007, KN539636.1_FG002, KN539637.1_FG006, KN539641.1_FG005, KN539645.1_FG003, KN539645.1_FG007,
KN539655.1_FG004, KN539660.1_FG005, KN539660.1_FG006, KN539660.1_FG007, KN539661.1_FG004, KN539661.1_FG008, KN539662.1_FG010, KN539664.1_FG001, KN539664.1_FG009, KN539666.1_FG005, KN539669.1_FG006, KN539673.1_FG001, KN539673.1_FG011, KN539674.1_FG006, KN539677.1_FG011, KN539681.1_FG011, KN539682.1_FG001, KN539683.1_FG001, KN539684.1_FG007, KN539684.1_FG011, KN539688.1_FG006, KN539689.1_FG003, KN539692.1_FG003, KN539693.1_FG003, KN539698.1_FG008,
KN539698.1_FG010, KN539700.1_FG007, KN539704.1_FG003, KN539704.1_FG012, KN539705.1_FG001, KN539707.1_FG005, KN539713.1_FG003, KN539713.1_FG005, KN539714.1_FG005, KN539715.1_FG005, KN539716.1_FG005, KN539718.1_FG001, KN539719.1_FG009, KN539723.1_FG004, KN539723.1_FG007, KN539728.1_FG003, KN539728.1_FG005, KN539728.1_FG008, KN539728.1_FG012, KN539735.1_FG003, KN539735.1_FG010, KN539737.1_FG007, KN539739.1_FG006, KN539740.1_FG002, KN539740.1_FG004,
KN539740.1_FG005, KN539741.1_FG010, KN539746.1_FG010, KN539748.1_FG007, KN539752.1_FG008, KN539753.1_FG003, KN539753.1_FG004, KN539759.1_FG003, KN539759.1_FG007, KN539761.1_FG003, KN539762.1_FG008, KN539763.1_FG003, KN539768.1_FG002, KN539771.1_FG001, KN539771.1_FG004, KN539772.1_FG007, KN539772.1_FG009, KN539775.1_FG003, KN539775.1_FG004, KN539778.1_FG002, KN539778.1_FG003, KN539781.1_FG003, KN539782.1_FG001, KN539792.1_FG005, KN539793.1_FG006,
KN539795.1_FG001, KN539795.1_FG008, KN539799.1_FG009, KN539800.1_FG001, KN539801.1_FG008, KN539802.1_FG004, KN539805.1_FG001, KN539805.1_FG002, KN539806.1_FG002, KN539807.1_FG004, KN539807.1_FG008, KN539810.1_FG001, KN539810.1_FG004, KN539814.1_FG006, KN539814.1_FG010, KN539815.1_FG001, KN539815.1_FG003, KN539816.1_FG005, KN539816.1_FG006, KN539818.1_FG001, KN539818.1_FG004, KN539822.1_FG013, KN539824.1_FG007, KN539827.1_FG012, KN539828.1_FG004,
KN539828.1_FG010, KN539835.1_FG003, KN539839.1_FG003, KN539840.1_FG003, KN539841.1_FG003, KN539841.1_FG008, KN539842.1_FG001, KN539842.1_FG010, KN539843.1_FG006, KN539845.1_FG002, KN539845.1_FG006, KN539845.1_FG008, KN539849.1_FG001, KN539849.1_FG004, KN539854.1_FG007, KN539858.1_FG007, KN539863.1_FG002, KN539863.1_FG007, KN539864.1_FG005, KN539865.1_FG002, KN539867.1_FG005, KN539876.1_FG001, KN539877.1_FG001, KN539877.1_FG003, KN539878.1_FG009,
KN539879.1_FG002, KN539879.1_FG005, KN539881.1_FG006, KN539883.1_FG005, KN539884.1_FG005, KN539892.1_FG002, KN539893.1_FG004, KN539893.1_FG006, KN539893.1_FG008, KN539894.1_FG002, KN539894.1_FG007, KN539896.1_FG001, KN539899.1_FG007, KN539904.1_FG001, KN539904.1_FG002, KN539905.1_FG003, KN539906.1_FG001, KN539906.1_FG005, KN539906.1_FG008, KN539911.1_FG004, KN539915.1_FG005, KN539915.1_FG013, KN539916.1_FG002, KN539928.1_FG002, KN539928.1_FG003,
KN539928.1_FG004, KN539928.1_FG010, KN539928.1_FG011, KN539929.1_FG006, KN539930.1_FG001, KN539930.1_FG007, KN539930.1_FG009, KN539931.1_FG001, KN539931.1_FG006, KN539936.1_FG001, KN539936.1_FG005, KN539937.1_FG002, KN539937.1_FG005, KN539938.1_FG006, KN539940.1_FG001, KN539947.1_FG004, KN539948.1_FG005, KN539948.1_FG007, KN539949.1_FG002, KN539955.1_FG008, KN539956.1_FG001, KN539957.1_FG002, KN539963.1_FG001, KN539963.1_FG005, KN539963.1_FG008,
KN539963.1_FG013, KN539964.1_FG001, KN539964.1_FG002, KN539968.1_FG007, KN539969.1_FG009, KN539982.1_FG004, KN539986.1_FG005, KN539987.1_FG006, KN539988.1_FG004, KN539989.1_FG004, KN539994.1_FG001, KN539998.1_FG006, KN540001.1_FG001, KN540003.1_FG001, KN540004.1_FG006, KN540011.1_FG005, KN540012.1_FG002, KN540016.1_FG002, KN540023.1_FG007, KN540024.1_FG005, KN540025.1_FG003, KN540028.1_FG001, KN540030.1_FG007, KN540031.1_FG007, KN540032.1_FG008,
KN540033.1_FG001, KN540037.1_FG003, KN540038.1_FG001, KN540038.1_FG004, KN540039.1_FG003, KN540039.1_FG004, KN540043.1_FG005, KN540045.1_FG004, KN540045.1_FG005, KN540047.1_FG001, KN540047.1_FG002, KN540047.1_FG009, KN540050.1_FG001, KN540057.1_FG005, KN540062.1_FG003, KN540063.1_FG004, KN540068.1_FG001, KN540069.1_FG002, KN540070.1_FG002, KN540070.1_FG004, KN540071.1_FG003, KN540074.1_FG004, KN540074.1_FG007, KN540076.1_FG002, KN540087.1_FG004,
KN540100.1_FG001, KN540108.1_FG002, KN540109.1_FG002, KN540109.1_FG003, KN540112.1_FG005, KN540114.1_FG001, KN540114.1_FG007, KN540116.1_FG001, KN540116.1_FG006, KN540119.1_FG001, KN540130.1_FG003, KN540131.1_FG004, KN540132.1_FG006, KN540137.1_FG004, KN540139.1_FG002, KN540139.1_FG004, KN540139.1_FG006, KN540140.1_FG005, KN540146.1_FG010, KN540151.1_FG004, KN540155.1_FG001, KN540155.1_FG003, KN540158.1_FG005, KN540164.1_FG003, KN540176.1_FG001,
KN540176.1_FG003, KN540176.1_FG007, KN540178.1_FG001, KN540179.1_FG003, KN540180.1_FG002, KN540180.1_FG003, KN540180.1_FG006, KN540181.1_FG003, KN540181.1_FG006, KN540183.1_FG006, KN540183.1_FG008, KN540184.1_FG008, KN540186.1_FG005, KN540186.1_FG007, KN540188.1_FG001, KN540194.1_FG001, KN540203.1_FG004, KN540203.1_FG006, KN540203.1_FG007, KN540208.1_FG003, KN540209.1_FG005, KN540210.1_FG003, KN540217.1_FG004, KN540228.1_FG001, KN540228.1_FG005,
KN540229.1_FG003, KN540233.1_FG006, KN540233.1_FG009, KN540234.1_FG005, KN540235.1_FG006, KN540256.1_FG003, KN540259.1_FG006, KN540263.1_FG006, KN540265.1_FG004, KN540270.1_FG003, KN540283.1_FG006, KN540283.1_FG007, KN540299.1_FG004, KN540317.1_FG002, KN540320.1_FG003, KN540322.1_FG003, KN540327.1_FG002, KN540327.1_FG005, KN540328.1_FG002, KN540335.1_FG001, KN540335.1_FG002, KN540337.1_FG003, KN540340.1_FG009, KN540342.1_FG001, KN540344.1_FG004,
KN540350.1_FG003, KN540353.1_FG003, KN540359.1_FG003, KN540365.1_FG002, KN540377.1_FG001, KN540380.1_FG001, KN540397.1_FG005, KN540400.1_FG006, KN540404.1_FG002, KN540407.1_FG003, KN540408.1_FG002, KN540414.1_FG002, KN540420.1_FG001, KN540427.1_FG003, KN540428.1_FG002, KN540437.1_FG003, KN540437.1_FG005, KN540446.1_FG006, KN540449.1_FG004, KN540449.1_FG007, KN540455.1_FG008, KN540464.1_FG003, KN540465.1_FG004, KN540466.1_FG002, KN540475.1_FG003,
KN540475.1_FG004, KN540477.1_FG004, KN540484.1_FG003, KN540484.1_FG006, KN540496.1_FG004, KN540499.1_FG002, KN540505.1_FG003, KN540507.1_FG007, KN540522.1_FG001, KN540527.1_FG001, KN540527.1_FG003, KN540541.1_FG003, KN540543.1_FG003, KN540543.1_FG005, KN540548.1_FG001, KN540553.1_FG002, KN540554.1_FG007, KN540561.1_FG002, KN540566.1_FG004, KN540570.1_FG002, KN540571.1_FG004, KN540575.1_FG001, KN540589.1_FG004, KN540597.1_FG002, KN540601.1_FG003,
KN540605.1_FG003, KN540608.1_FG004, KN540620.1_FG005, KN540621.1_FG001, KN540634.1_FG002, KN540649.1_FG002, KN540661.1_FG001, KN540669.1_FG002, KN540671.1_FG001, KN540676.1_FG003, KN540691.1_FG005, KN540693.1_FG001, KN540694.1_FG004, KN540695.1_FG004, KN540718.1_FG002, KN540723.1_FG003, KN540725.1_FG004, KN540736.1_FG004, KN540739.1_FG003, KN540743.1_FG001, KN540747.1_FG004, KN540750.1_FG001, KN540776.1_FG002, KN540776.1_FG004, KN540788.1_FG004,
KN540792.1_FG002, KN540796.1_FG001, KN540801.1_FG001, KN540809.1_FG002, KN540810.1_FG001, KN540813.1_FG007, KN540820.1_FG001, KN540823.1_FG004, KN540823.1_FG006, KN540825.1_FG004, KN540834.1_FG003, KN540842.1_FG001, KN540850.1_FG005, KN540855.1_FG006, KN540857.1_FG001, KN540858.1_FG003, KN540860.1_FG002, KN540862.1_FG003, KN540874.1_FG001, KN540878.1_FG003, KN540881.1_FG001, KN540881.1_FG003, KN540886.1_FG003, KN540891.1_FG005, KN540903.1_FG002,
KN540923.1_FG003, KN540923.1_FG004, KN540923.1_FG006, KN540924.1_FG003, KN540930.1_FG001, KN540932.1_FG003, KN540932.1_FG004, KN540935.1_FG002, KN540939.1_FG001, KN540971.1_FG003, KN540979.1_FG001, KN540983.1_FG001, KN540994.1_FG003, KN541000.1_FG004, KN541005.1_FG001, KN541005.1_FG004, KN541016.1_FG003, KN541019.1_FG002, KN541024.1_FG002, KN541024.1_FG004, KN541025.1_FG003, KN541028.1_FG002, KN541031.1_FG004, KN541033.1_FG002, KN541053.1_FG001,
KN541053.1_FG004, KN541055.1_FG003, KN541065.1_FG002, KN541065.1_FG003, KN541066.1_FG001, KN541078.1_FG001, KN541081.1_FG004, KN541084.1_FG004, KN541090.1_FG001, KN541104.1_FG003, KN541111.1_FG001, KN541122.1_FG006, KN541125.1_FG001, KN541128.1_FG004, KN541131.1_FG002, KN541144.1_FG002, KN541148.1_FG002, KN541153.1_FG003, KN541155.1_FG001, KN541181.1_FG001, KN541182.1_FG002, KN541205.1_FG002, KN541207.1_FG002, KN541221.1_FG002, KN541230.1_FG003,
KN541231.1_FG003, KN541268.1_FG003, KN541282.1_FG001, KN541286.1_FG001, KN541327.1_FG003, KN541329.1_FG002, KN541399.1_FG003, KN541413.1_FG002, KN541417.1_FG001, KN541427.1_FG002, KN541450.1_FG001, KN541451.1_FG002, KN541464.1_FG004, KN541470.1_FG005, KN541475.1_FG002, KN541484.1_FG003, KN541484.1_FG004, KN541525.1_FG001, KN541532.1_FG003, KN541552.1_FG004, KN541561.1_FG001, KN541596.1_FG002, KN541601.1_FG001, KN541613.1_FG003, KN541627.1_FG002,
KN541634.1_FG001, KN541659.1_FG002, KN541666.1_FG003, KN541674.1_FG001, KN541683.1_FG003, KN541704.1_FG001, KN541729.1_FG003, KN541736.1_FG002, KN541745.1_FG004, KN541748.1_FG002, KN541748.1_FG004, KN541787.1_FG001, KN541798.1_FG001, KN541799.1_FG006, KN541820.1_FG001, KN541835.1_FG001, KN541849.1_FG003, KN541871.1_FG002, KN541873.1_FG002, KN541876.1_FG002, KN541910.1_FG002, KN541910.1_FG003, KN541915.1_FG002, KN541918.1_FG004, KN541928.1_FG002,
KN541928.1_FG003, KN541940.1_FG002, KN541940.1_FG003, KN541950.1_FG002, KN541960.1_FG002, KN541980.1_FG002, KN541995.1_FG004, KN542003.1_FG001, KN542003.1_FG002, KN542044.1_FG001, KN542060.1_FG003, KN542067.1_FG001, KN542068.1_FG001, KN542112.1_FG001, KN542121.1_FG001, KN542129.1_FG003, KN542155.1_FG002, KN542172.1_FG001, KN542222.1_FG002, KN542241.1_FG002, KN542248.1_FG001, KN542338.1_FG001, KN542355.1_FG001, KN542365.1_FG001, KN542422.1_FG002,
KN542424.1_FG001, KN542454.1_FG001, KN542455.1_FG001, KN542510.1_FG001, KN542510.1_FG002, KN542555.1_FG001, KN542641.1_FG001, KN542647.1_FG001, KN542648.1_FG002, KN542691.1_FG001, KN542748.1_FG001, KN542763.1_FG003, KN542780.1_FG002, KN542816.1_FG002, KN542819.1_FG001, KN542907.1_FG001, KN542918.1_FG003, KN542929.1_FG002, KN542943.1_FG002, KN543002.1_FG001, KN543018.1_FG002, KN543050.1_FG001, KN543052.1_FG001, KN543086.1_FG001, KN543107.1_FG002,
KN543111.1_FG001, KN543143.1_FG001, KN543205.1_FG002
